Transport, extracellular in Lactobacillus parabuchneri FAM21829 (part 1 of 2)
Subsystem of AGORA2 Lactobacillus parabuchneri FAM21829, a genome-scale metabolic model of Lactobacillus parabuchneri FAM21829, version 2.01. It holds 131 reactions and 124 genes.
Reactions are grouped by the subsystem they have in other AGORA2 strains.

reaction | equation | compartment | EC | gene rule | PMID
12DGR180ti: 1,2 diacylglycerol transport (extracellular to cytoplasm, n-C18:0) | 1,2-Diacyl-sn-glycerol (dioctadecanoyl, n-C18:0) [extracellular] -> 1,2-Diacyl-sn-glycerol (dioctadecanoyl, n-C18:0) [cytoplasm] | several | - | - | -
26DAPt2r: meso-2,6-Diaminoheptanedioate transport via proton symport, reversible | meso-2,6-Diaminoheptanedioate [extracellular] + proton [extracellular] <-> meso-2,6-Diaminoheptanedioate [cytoplasm] + proton [cytoplasm] | several | - | - | -
ACALDt: Acetaldehyde Reversible Transport | Acetaldehyde [extracellular] <-> Acetaldehyde [cytoplasm] | several | - | - | -
ACGApts: N-Acetyl-D-glucosamine transport via PEP:Pyr PTS | N-acetyl-D-glucosamine [extracellular] + Phosphoenolpyruvate [cytoplasm] -> N-acetyl-D-glucosamine 6-phosphate(2-) [cytoplasm] + Pyruvate [cytoplasm] | several | 2.7.1.69 | unknown genes and FAM21829_RS07840 and unknown gene | -
ACtr: acetate transporter | Acetate [extracellular] <-> Acetate [cytoplasm] | several | - | - | -
AKGt2r: 2-oxoglutarate reversible transport via symport | 2-Oxoglutarate [extracellular] + proton [extracellular] <-> 2-Oxoglutarate [cytoplasm] + proton [cytoplasm] | several | - | FAM21829_RS03245 | -
ALAASPabc: L-alanyl-L-aspartate transport via ABC system | L-alanyl-L-aspartate [extracellular] + ATP [cytoplasm] + Water [cytoplasm] -> ADP [cytoplasm] + L-alanyl-L-aspartate [cytoplasm] + proton [cytoplasm] + hydrogenphosphate [cytoplasm] | several | - | FAM21829_RS06885 or FAM21829_RS04895 or FAM21829_RS04905 or FAM21829_RS06875 or FAM21829_RS06880 or FAM21829_RS04890 or FAM21829_RS03350 or FAM21829_RS01115 or FAM21829_RS03650 or FAM21829_RS02710 or FAM21829_RS03810 or FAM21829_RS10425 or FAM21829_RS03025 or FAM21829_RS06865 or FAM21829_RS02910 or FAM21829_RS06305 or FAM21829_RS04910 or FAM21829_RS01230 or FAM21829_RS06860 or FAM21829_RS03385 or FAM21829_RS06695 or FAM21829_RS03515 or FAM21829_RS09635 or FAM21829_RS12530 | -
ALAGLNabc: L-alanyl-L-glutamine transport via ABC system | L-alanyl-L-glutamine [extracellular] + ATP [cytoplasm] + Water [cytoplasm] -> ADP [cytoplasm] + L-alanyl-L-glutamine [cytoplasm] + proton [cytoplasm] + hydrogenphosphate [cytoplasm] | several | - | FAM21829_RS06885 or FAM21829_RS04895 or FAM21829_RS06875 or FAM21829_RS04905 or FAM21829_RS04890 or FAM21829_RS06880 or FAM21829_RS03350 or FAM21829_RS01115 or FAM21829_RS03650 or FAM21829_RS02710 or FAM21829_RS03810 or FAM21829_RS02910 or FAM21829_RS03025 or FAM21829_RS10425 or FAM21829_RS06865 or FAM21829_RS04910 or FAM21829_RS06305 or FAM21829_RS01230 or FAM21829_RS06860 or FAM21829_RS06695 or FAM21829_RS03385 or FAM21829_RS09635 or FAM21829_RS03515 or FAM21829_RS12530 | -
ALAGLUabc: L-alanyl-L-glutamate transport via ABC system | L-alanyl-L-glutamate [extracellular] + ATP [cytoplasm] + Water [cytoplasm] -> ADP [cytoplasm] + L-alanyl-L-glutamate [cytoplasm] + proton [cytoplasm] + hydrogenphosphate [cytoplasm] | several | - | FAM21829_RS04895 or FAM21829_RS06885 or FAM21829_RS06875 or FAM21829_RS04905 or FAM21829_RS06880 or FAM21829_RS04890 or FAM21829_RS06305 or FAM21829_RS04910 or FAM21829_RS03025 or FAM21829_RS10425 or FAM21829_RS06865 or FAM21829_RS02910 or FAM21829_RS01230 or FAM21829_RS03650 or FAM21829_RS02710 or FAM21829_RS01115 or FAM21829_RS03350 or FAM21829_RS03810 or FAM21829_RS09635 or FAM21829_RS03515 or FAM21829_RS12530 or FAM21829_RS06860 or FAM21829_RS03385 or FAM21829_RS06695 | -
ALAGLYabc: L-alanylglycine transport via ABC system | L-alanylglycine [extracellular] + ATP [cytoplasm] + Water [cytoplasm] -> ADP [cytoplasm] + L-alanylglycine [cytoplasm] + proton [cytoplasm] + hydrogenphosphate [cytoplasm] | several | - | FAM21829_RS04895 or FAM21829_RS06885 or FAM21829_RS06875 or FAM21829_RS04905 or FAM21829_RS04890 or FAM21829_RS06880 or FAM21829_RS06860 or FAM21829_RS06695 or FAM21829_RS03385 or FAM21829_RS03515 or FAM21829_RS09635 or FAM21829_RS12530 or FAM21829_RS03650 or FAM21829_RS01115 or FAM21829_RS02710 or FAM21829_RS03350 or FAM21829_RS03810 or FAM21829_RS04910 or FAM21829_RS06305 or FAM21829_RS02910 or FAM21829_RS06865 or FAM21829_RS10425 or FAM21829_RS03025 or FAM21829_RS01230 | -
ALAHISabc: L-alanyl-L-histidine transport via ABC system | L-alanyl-L-histidine [extracellular] + ATP [cytoplasm] + Water [cytoplasm] -> ADP [cytoplasm] + L-alanyl-L-histidine [cytoplasm] + proton [cytoplasm] + hydrogenphosphate [cytoplasm] | several | - | FAM21829_RS04895 or FAM21829_RS06885 or FAM21829_RS04905 or FAM21829_RS06875 or FAM21829_RS06880 or FAM21829_RS04890 or FAM21829_RS06865 or FAM21829_RS10425 or FAM21829_RS03025 or FAM21829_RS02910 or FAM21829_RS06305 or FAM21829_RS04910 or FAM21829_RS01230 or FAM21829_RS03350 or FAM21829_RS03650 or FAM21829_RS02710 or FAM21829_RS01115 or FAM21829_RS03810 or FAM21829_RS09635 or FAM21829_RS03515 or FAM21829_RS12530 or FAM21829_RS06860 or FAM21829_RS03385 or FAM21829_RS06695 | -
ALALEUabc: L-alanyl-L-leucine transport via ABC system | L-alanyl-L-leucine [extracellular] + ATP [cytoplasm] + Water [cytoplasm] -> ADP [cytoplasm] + L-alanyl-L-leucine [cytoplasm] + proton [cytoplasm] + hydrogenphosphate [cytoplasm] | several | - | FAM21829_RS06885 or FAM21829_RS04895 or FAM21829_RS04905 or FAM21829_RS06875 or FAM21829_RS06880 or FAM21829_RS04890 or FAM21829_RS01230 or FAM21829_RS06305 or FAM21829_RS04910 or FAM21829_RS10425 or FAM21829_RS03025 or FAM21829_RS06865 or FAM21829_RS02910 or FAM21829_RS03810 or FAM21829_RS03650 or FAM21829_RS01115 or FAM21829_RS02710 or FAM21829_RS03350 or FAM21829_RS12530 or FAM21829_RS09635 or FAM21829_RS03515 or FAM21829_RS03385 or FAM21829_RS06695 or FAM21829_RS06860 | -
ALATHRabc: L-alanyl-L-threonine transport via ABC system | L-alanyl-L-threonine [extracellular] + ATP [cytoplasm] + Water [cytoplasm] -> ADP [cytoplasm] + L-alanyl-L-threonine [cytoplasm] + proton [cytoplasm] + hydrogenphosphate [cytoplasm] | several | - | FAM21829_RS04895 or FAM21829_RS06885 or FAM21829_RS04905 or FAM21829_RS06875 or FAM21829_RS06880 or FAM21829_RS04890 or FAM21829_RS03385 or FAM21829_RS06695 or FAM21829_RS06860 or FAM21829_RS12530 or FAM21829_RS09635 or FAM21829_RS03515 or FAM21829_RS03810 or FAM21829_RS03350 or FAM21829_RS02710 or FAM21829_RS03650 or FAM21829_RS01115 or FAM21829_RS01230 or FAM21829_RS10425 or FAM21829_RS06865 or FAM21829_RS03025 or FAM21829_RS02910 or FAM21829_RS06305 or FAM21829_RS04910 | -
ALLTNt2r: Allatoin transport in via proton symport | Allantoin [extracellular] + proton [extracellular] <-> Allantoin [cytoplasm] + proton [cytoplasm] | several | - | FAM21829_RS05665 or FAM21829_RS02365 | -
ARBTpts: arbutin transport via PEP:Pyr PTS | Arbutin [extracellular] + Phosphoenolpyruvate [cytoplasm] -> Arbutin 6-phosphate [cytoplasm] + Pyruvate [cytoplasm] | several | - | unknown gene and FAM21829_RS07840 and unknown genes | -
ARBabc: L-arabinose transport via ABC system | L-arabinose [extracellular] + ATP [cytoplasm] + Water [cytoplasm] -> ADP [cytoplasm] + L-arabinose [cytoplasm] + proton [cytoplasm] + hydrogenphosphate [cytoplasm] | several | 3.6.3.17 | - | -
ARBt2r: L-arabinose transport via proton symport | L-arabinose [extracellular] + proton [extracellular] <-> L-arabinose [cytoplasm] + proton [cytoplasm] | several | - | FAM21829_RS05540 or FAM21829_RS03230 | -
ARSENBabc: arsenobetaine transport in via ABC system | Arsenobetaine [extracellular] + ATP [cytoplasm] + Water [cytoplasm] -> ADP [cytoplasm] + Arsenobetaine [cytoplasm] + proton [cytoplasm] + hydrogenphosphate [cytoplasm] | several | - | unknown gene and FAM21829_RS07580 and FAM21829_RS07585 | -
BZAMt2r: Benzamide transport via proton symport | Benzamide [extracellular] + proton [extracellular] <-> Benzamide [cytoplasm] + proton [cytoplasm] | several | - | - | -
BZte: beta-glucuronidase reaction product export Benzoate | benzoate [cytoplasm] -> benzoate [extracellular] | several | - | - | -
CAt4i: Calcium transport via proton antiport, irreversible | calcium(2+) [extracellular] + proton [cytoplasm] -> calcium(2+) [cytoplasm] + proton [extracellular] | several | - | - | -
CD2abc1: cadmium transport out via ABC system | ATP [cytoplasm] + Cadmium [cytoplasm] + Water [cytoplasm] -> ADP [cytoplasm] + Cadmium [extracellular] + proton [cytoplasm] + hydrogenphosphate [cytoplasm] | several | 3.6.3.3, 3.6.3.46 | FAM21829_RS02440 or FAM21829_RS12990 or FAM21829_RS06995 or FAM21829_RS03145 | -
CD2t6r: cadmium transport out via antiport, reversible | Cadmium [cytoplasm] + proton [extracellular] + potassium [extracellular] <-> Cadmium [extracellular] + proton [cytoplasm] + potassium [cytoplasm] | several | - | FAM21829_RS07185 | -
Kt1r: potassium transport via uniport reversible (facilitated diffusion) | potassium [extracellular] <-> potassium [cytoplasm] | several | - | - | -
Kt3: potassium proton antiporter irreversible | proton [extracellular] + potassium [cytoplasm] -> proton [cytoplasm] + potassium [extracellular] | several | - | FAM21829_RS05820 or FAM21829_RS05815 | -
ZN2t4: Zinc transport out via antiport | proton [extracellular] + potassium [extracellular] + Zinc [cytoplasm] <-> proton [cytoplasm] + potassium [cytoplasm] + Zinc [extracellular] | several | - | FAM21829_RS07185 | -
ZNabc: zinc transport via ABC system | ATP [cytoplasm] + Water [cytoplasm] + Zinc [extracellular] -> ADP [cytoplasm] + proton [cytoplasm] + hydrogenphosphate [cytoplasm] + Zinc [cytoplasm] | several | 3.6.3.5 | FAM21829_RS08015 and FAM21829_RS08010 and FAM21829_RS03075 | -
CELBpts: cellobiose transport via PEPPyr PTS | cellobiose [extracellular] + Phosphoenolpyruvate [cytoplasm] -> 6-Phospho-beta-D-glucosyl-(1,4)-D-glucose [cytoplasm] + Pyruvate [cytoplasm] | several | - | FAM21829_RS01590 and unknown gene | -
CGLYabc: L-cysteinylglycine transport via ABC system | ATP [cytoplasm] + L-cysteinylglycine [extracellular] + Water [cytoplasm] -> ADP [cytoplasm] + L-cysteinylglycine [cytoplasm] + proton [cytoplasm] + hydrogenphosphate [cytoplasm] | several | - | FAM21829_RS06885 or FAM21829_RS04895 or FAM21829_RS04905 or FAM21829_RS06875 or FAM21829_RS04890 or FAM21829_RS06880 or FAM21829_RS02710 or FAM21829_RS03650 or FAM21829_RS01115 or FAM21829_RS03350 or FAM21829_RS03810 or FAM21829_RS06305 or FAM21829_RS04910 or FAM21829_RS06865 or FAM21829_RS10425 or FAM21829_RS03025 or FAM21829_RS02910 or FAM21829_RS01230 or FAM21829_RS06860 or FAM21829_RS03385 or FAM21829_RS06695 or FAM21829_RS03515 or FAM21829_RS09635 or FAM21829_RS12530 | -
CO2t: CO2 Transporter via Diffusion | Carbon dioxide [extracellular] <-> Carbon dioxide [cytoplasm] | several | - | - | -
COBALTt5: cobalt transport in/out via permease (no H+) | Co2+ [cytoplasm] <-> Co2+ [extracellular] | several | - | FAM21829_RS09500 or FAM21829_RS13130 or FAM21829_RS00960 | -
CSNt2: cytosine transport in via proton symport | cytosine [extracellular] + proton [extracellular] -> cytosine [cytoplasm] + proton [cytoplasm] | several | - | FAM21829_RS05665 or FAM21829_RS02365 | -
CTBTabc: Crotono-betaine ABC transport | ATP [cytoplasm] + crotonobetaine [extracellular] + Water [cytoplasm] -> ADP [cytoplasm] + crotonobetaine [cytoplasm] + proton [cytoplasm] + hydrogenphosphate [cytoplasm] | several | - | FAM21829_RS07580 and unknown gene and FAM21829_RS07585 | -
DACTt3: diacetyl transport out via proton antiport | Diacetyl [cytoplasm] + proton [extracellular] -> Diacetyl [extracellular] + proton [cytoplasm] | several | - | - | -
DALAt2r: D-Alanine Transport via Proton Symport | D-alanine [extracellular] + proton [extracellular] <-> D-alanine [cytoplasm] + proton [cytoplasm] | several | - | FAM21829_RS04170 or FAM21829_RS11455 or FAM21829_RS09495 or FAM21829_RS02095 or ((FAM21829_RS02095 or FAM21829_RS09495 or FAM21829_RS11455 or FAM21829_RS04170) and unknown gene) | -
DDGLCNt2r: 2-dehydro-3-deoxy-D-gluconate transport via proton symport, reversible | 2-Dehydro-3-deoxy-D-gluconate [extracellular] + proton [extracellular] <-> 2-Dehydro-3-deoxy-D-gluconate [cytoplasm] + proton [cytoplasm] | several | - | FAM21829_RS03670 | -
DRIBabc: Deoxyribose transport via ABC system | ATP [cytoplasm] + 2-deoxy-D-ribose [extracellular] + Water [cytoplasm] -> ADP [cytoplasm] + 2-deoxy-D-ribose [cytoplasm] + proton [cytoplasm] + hydrogenphosphate [cytoplasm] | several | - | unknown gene and FAM21829_RS03780 and unknown genes | -
DSERt2r: d_Serine transport via proton symport | proton [extracellular] + D-serine [extracellular] <-> proton [cytoplasm] + D-serine [cytoplasm] | several | - | FAM21829_RS09495 or FAM21829_RS11455 or FAM21829_RS04170 or FAM21829_RS02095 | -
D_LACt2: D-Lactate Transport via Proton Symport | proton [extracellular] + D-lactate [extracellular] <-> proton [cytoplasm] + D-lactate [cytoplasm] | several | - | - | -
ETOHt2r: ethanol reversible transport via proton symport | Ethanol [extracellular] + proton [extracellular] <-> Ethanol [cytoplasm] + proton [cytoplasm] | several | - | - | -
FE2abc: iron (II) transport via ABC system | ATP [cytoplasm] + Fe2+ [extracellular] + Water [cytoplasm] -> ADP [cytoplasm] + Fe2+ [cytoplasm] + proton [cytoplasm] + hydrogenphosphate [cytoplasm] | several | - | - | -
FE3abc: iron (III) transport via ABC system | ATP [cytoplasm] + Fe3+ [extracellular] + Water [cytoplasm] -> ADP [cytoplasm] + Fe3+ [cytoplasm] + proton [cytoplasm] + hydrogenphosphate [cytoplasm] | several | 3.6.3.30 | - | -
FOLt: Folate Transport via Proton Symport | Folate [extracellular] + proton [extracellular] <-> Folate [cytoplasm] + proton [cytoplasm] | several | - | - | -
FRUpts: D-fructose transport via PEP:Pyr PTS | D-Fructose [extracellular] + Phosphoenolpyruvate [cytoplasm] -> D-Fructose 1-phosphate [cytoplasm] + Pyruvate [cytoplasm] | several | - | unknown genes and FAM21829_RS07840 and unknown gene | -
GALTpts: Galactitol transport via PEP:Pyr PTS | galactitol [extracellular] + Phosphoenolpyruvate [cytoplasm] -> Galactitol 1-phosphate [cytoplasm] + Pyruvate [cytoplasm] | several | - | unknown gene and FAM21829_RS07840 and unknown genes | -
GALabc: D-galactose transport via ABC system | ATP [cytoplasm] + D-Galactose [extracellular] + Water [cytoplasm] -> ADP [cytoplasm] + D-Galactose [cytoplasm] + proton [cytoplasm] + hydrogenphosphate [cytoplasm] | several | 3.6.3.17 | - | -
GALt2_2: D-Galactose Transport via Proton Symport | D-Galactose [extracellular] + 2 proton [extracellular] <-> D-Galactose [cytoplasm] + 2 proton [cytoplasm] | several | - | FAM21829_RS03230 or FAM21829_RS05540 or FAM21829_RS03785 | -
GAMpts: D-glucosamine transport via PEP:Pyr PTS | D-Glucosamine [extracellular] + Phosphoenolpyruvate [cytoplasm] -> D-Glucosamine 6-phosphate [cytoplasm] + Pyruvate [cytoplasm] | several | - | FAM21829_RS07840 and unknown gene | -
GBBTNabc: gbbtn[c] ABC transport | ATP [cytoplasm] + gamma-butyrobetaine [extracellular] + Water [cytoplasm] -> ADP [cytoplasm] + gamma-butyrobetaine [cytoplasm] + proton [cytoplasm] + hydrogenphosphate [cytoplasm] | several | - | FAM21829_RS07580 and unknown gene and FAM21829_RS07585 | -
GLCNt2r: D-gluconate transport via proton symport, reversible | D-gluconate [extracellular] + proton [extracellular] <-> D-gluconate [cytoplasm] + proton [cytoplasm] | several | - | FAM21829_RS07700 or FAM21829_RS03700 | -
GLCpts: D-glucose transport via PEP:Pyr PTS | D-glucose [extracellular] + Phosphoenolpyruvate [cytoplasm] -> D-Glucose 6-phosphate [cytoplasm] + Pyruvate [cytoplasm] | several | - | unknown genes and FAM21829_RS07840 and unknown genes | -
GLCt2: D-glucose transport in via proton symport | D-glucose [extracellular] + proton [extracellular] -> D-glucose [cytoplasm] + proton [cytoplasm] | several | - | FAM21829_RS03785 | -
GLNabc: L-glutamine transport via ABC system | ATP [cytoplasm] + L-glutamine [extracellular] + Water [cytoplasm] -> ADP [cytoplasm] + L-glutamine [cytoplasm] + proton [cytoplasm] + hydrogenphosphate [cytoplasm] | several | 3.6.3.21 | (FAM21829_RS12315 or FAM21829_RS06825 or FAM21829_RS06820) and FAM21829_RS06815 and FAM21829_RS06810 | -
GLUt2r: L-glutamate transport via proton symport, reversible | L-glutamate [extracellular] + proton [extracellular] <-> L-glutamate [cytoplasm] + proton [cytoplasm] | several | - | FAM21829_RS05125 | -
GLYASNabc: Glycyl-L-asparagine transport via ABC system | ATP [cytoplasm] + Glycyl-L-asparagine [extracellular] + Water [cytoplasm] -> ADP [cytoplasm] + Glycyl-L-asparagine [cytoplasm] + proton [cytoplasm] + hydrogenphosphate [cytoplasm] | several | - | FAM21829_RS06885 or FAM21829_RS04895 or FAM21829_RS04905 or FAM21829_RS06875 or FAM21829_RS06880 or FAM21829_RS04890 or FAM21829_RS06860 or FAM21829_RS06695 or FAM21829_RS03385 or FAM21829_RS03515 or FAM21829_RS09635 or FAM21829_RS12530 or FAM21829_RS03350 or FAM21829_RS01115 or FAM21829_RS03650 or FAM21829_RS02710 or FAM21829_RS03810 or FAM21829_RS02910 or FAM21829_RS03025 or FAM21829_RS10425 or FAM21829_RS06865 or FAM21829_RS04910 or FAM21829_RS06305 or FAM21829_RS01230 | -
GLYASPabc: Glycyl-L-aspartate transport via ABC system | ATP [cytoplasm] + Glycyl-L-aspartate [extracellular] + Water [cytoplasm] -> ADP [cytoplasm] + Glycyl-L-aspartate [cytoplasm] + proton [cytoplasm] + hydrogenphosphate [cytoplasm] | several | - | FAM21829_RS06885 or FAM21829_RS04895 or FAM21829_RS06875 or FAM21829_RS04905 or FAM21829_RS06880 or FAM21829_RS04890 or FAM21829_RS01230 or FAM21829_RS02910 or FAM21829_RS06865 or FAM21829_RS10425 or FAM21829_RS03025 or FAM21829_RS04910 or FAM21829_RS06305 or FAM21829_RS03810 or FAM21829_RS03350 or FAM21829_RS03650 or FAM21829_RS01115 or FAM21829_RS02710 or FAM21829_RS12530 or FAM21829_RS03515 or FAM21829_RS09635 or FAM21829_RS06695 or FAM21829_RS03385 or FAM21829_RS06860 | -
GLYBabc: Glycine betaine transport via ABC system | ATP [cytoplasm] + glycine betaine [extracellular] + Water [cytoplasm] -> ADP [cytoplasm] + glycine betaine [cytoplasm] + proton [cytoplasm] + hydrogenphosphate [cytoplasm] | several | - | (FAM21829_RS07585 and unknown gene and FAM21829_RS07580) or FAM21829_RS05960 or FAM21829_RS05965 or FAM21829_RS07580 | -
GLYC3Pabc: sn-Glycerol 3-phosphate transport via ABC system | ATP [cytoplasm] + Glycerol 3-phosphate [extracellular] + Water [cytoplasm] -> ADP [cytoplasm] + Glycerol 3-phosphate [cytoplasm] + proton [cytoplasm] + hydrogenphosphate [cytoplasm] | several | 3.6.3.20 | FAM21829_RS03425 or FAM21829_RS03410 or FAM21829_RS03415 or FAM21829_RS03420 | -
GLYCYSabc: Gly-Cys ABC transporter | ATP [cytoplasm] + Gly-Cys [extracellular] + Water [cytoplasm] -> ADP [cytoplasm] + Gly-Cys [cytoplasm] + proton [cytoplasm] + hydrogenphosphate [cytoplasm] | several | - | FAM21829_RS06885 or FAM21829_RS04895 or FAM21829_RS06875 or FAM21829_RS04905 or FAM21829_RS06880 or FAM21829_RS04890 or FAM21829_RS03515 or FAM21829_RS09635 or FAM21829_RS12530 or FAM21829_RS06860 or FAM21829_RS03385 or FAM21829_RS06695 or FAM21829_RS06305 or FAM21829_RS04910 or FAM21829_RS06865 or FAM21829_RS10425 or FAM21829_RS03025 or FAM21829_RS02910 or FAM21829_RS01230 or FAM21829_RS03650 or FAM21829_RS02710 or FAM21829_RS01115 or FAM21829_RS03350 or FAM21829_RS03810 | -
GLYCt: Glycerol Transport via Channel | Glycerol [cytoplasm] <-> Glycerol [extracellular] | several | - | FAM21829_RS00730 | -
GLYGLNabc: Glycyl-L-glutamine transport via ABC system | ATP [cytoplasm] + Glycyl-L-glutamine [extracellular] + Water [cytoplasm] -> ADP [cytoplasm] + Glycyl-L-glutamine [cytoplasm] + proton [cytoplasm] + hydrogenphosphate [cytoplasm] | several | - | FAM21829_RS06885 or FAM21829_RS04895 or FAM21829_RS04905 or FAM21829_RS06875 or FAM21829_RS06880 or FAM21829_RS04890 or FAM21829_RS06865 or FAM21829_RS10425 or FAM21829_RS03025 or FAM21829_RS02910 or FAM21829_RS06305 or FAM21829_RS04910 or FAM21829_RS01230 or FAM21829_RS03350 or FAM21829_RS03650 or FAM21829_RS02710 or FAM21829_RS01115 or FAM21829_RS03810 or FAM21829_RS09635 or FAM21829_RS03515 or FAM21829_RS12530 or FAM21829_RS06860 or FAM21829_RS03385 or FAM21829_RS06695 | -
GLYGLUabc: Glycyl-L-glutamate transport via ABC system | ATP [cytoplasm] + Glycyl-L-glutamate [extracellular] + Water [cytoplasm] -> ADP [cytoplasm] + Glycyl-L-glutamate [cytoplasm] + proton [cytoplasm] + hydrogenphosphate [cytoplasm] | several | - | FAM21829_RS06885 or FAM21829_RS04895 or FAM21829_RS06875 or FAM21829_RS04905 or FAM21829_RS06880 or FAM21829_RS04890 or FAM21829_RS06695 or FAM21829_RS03385 or FAM21829_RS06860 or FAM21829_RS12530 or FAM21829_RS09635 or FAM21829_RS03515 or FAM21829_RS03810 or FAM21829_RS03350 or FAM21829_RS03650 or FAM21829_RS01115 or FAM21829_RS02710 or FAM21829_RS01230 or FAM21829_RS02910 or FAM21829_RS06865 or FAM21829_RS10425 or FAM21829_RS03025 or FAM21829_RS04910 or FAM21829_RS06305 | -